D-ribose degradation in Podospora anserina S mat+

Class: Carbohydrate metabolism. Proteins placed by automatic annotation (unreviewed entries).

Sub-pathway: D-ribose 5-phosphate from beta-D-ribopyranose
Step 2 of 2: ribokinase (EC 2.7.1.15). Genes: B2AZF7
  D-ribose + ATP = D-ribose 5-phosphate + ADP + H(+) [RHEA:13697]
